Organism: Mus musculus (translated from human by orthology)
Evidence: text mining, prediction, high-throughput screens or automatic expansion of pathway diagrams; not curated as such by hand

Text-mined or predicted regulation:
Transcription factors without a cited paper, each regulates transcription of [this gene product]: Atf4 [ReMap, DoRothEA confidence D]; Cebpa, Ctcf, Esr1, Ets1, Fos, Foxa1, Foxp1, Gata2, Tal1, Tfap2c [PAZAR, DoRothEA confidence D]

Target: Prb1c
Identifier: E9Q7E4